# Fluorobenzoate degradation - Pseudomonas antarctica
KEGG pathway panr00364
Organism: Pseudomonas antarctica (Prokaryotes > Bacteria > other Gammaproteobacteria > Pseudomonas)
Derived from the reference map by orthology, which does not show that the pathway is active here.
Class: Metabolism > Xenobiotics biodegradation and metabolism

## Reactions
3-Fluorocatechol => 2-Fluoro-cis,cis-muconate. 3-Fluorocatechol + Oxygen <=> 2-Fluoro-cis,cis-muconate (R08114, EC 1.13.11.1). Catalysed by catechol 1,2-dioxygenase: A7J50_4935.
5-Fluoromuconolactone => 2-Maleylacetate. 5-Fluoromuconolactone + H2O <=> 2-Maleylacetate + Hydrofluoric acid (R08120, EC 3.1.1.45). Catalysed by carboxymethylenebutenolidase: A7J50_3170, A7J50_6018.
4-Fluorocatechol => 3-Fluoro-cis,cis-muconate. 4-Fluorocatechol + Oxygen <=> 3-Fluoro-cis,cis-muconate (R08115, EC 1.13.11.1). Catalysed by catechol 1,2-dioxygenase: A7J50_4935.
3-Fluoro-cis,cis-muconate <=> 4-Fluoromuconolactone (R08116, EC 5.5.1.1). Catalysed by muconate cycloisomerase: A7J50_4937.
4-Fluoromuconolactone => 2-Maleylacetate. 4-Fluoromuconolactone + H2O <=> 2-Maleylacetate + Hydrofluoric acid (R08121, EC 3.1.1.45). Catalysed by carboxymethylenebutenolidase: A7J50_3170, A7J50_6018.
